A KEGG organism pathway
Organism: Amphimedon queenslandica (sponge) (Eukaryotes > Animals > other Metazoa > Poriferans)
Genes are placed on KEGG's reference pathway by orthology. The organism may not use every step.

Reactions
  Retinoate => all-trans-Retinoyl-beta-glucuronide. Retinoate + UDP-glucuronate <=> all-trans-Retinoyl-beta-glucuronide + UDP (R02902, EC 2.4.1.17). Catalysed by glucuronosyltransferase: 105312289, 105314183, 105314184, 105316309, 105316448, 105316449, 105316922.
  11-cis-Retinol => 11-cis-Retinyl palmitate. Palmitoyl-CoA + 11-cis-Retinol <=> CoA + 11-cis-Retinyl palmitate (R08381, EC 2.3.1.76). Catalysed by diacylglycerol O-acyltransferase 1: 100636603, 100637352, 100640646.
  9-cis-Retinol <=> 9-cis-Retinal. 9-cis-Retinol + NADP+ <=> 9-cis-Retinal + NADPH + H+ (R08383, EC 1.1.1.-). Catalysed by dehydrogenase/reductase SDR family member 4: 100637653; retinol dehydrogenase 12: 100631596, 100631723, 100635074, 100637836, 100640577, 100641884, 105311857, 105313865.
  Retinol <=> Retinal. Retinol + NAD+ <=> Retinal + NADH + H+ (R02124, EC 1.1.1.1, 1.1.1.105). Catalysed by S-(hydroxymethyl)glutathione dehydrogenase / alcohol dehydrogenase: 100641833; alcohol dehydrogenase, propanol-preferring: 100639365; all-trans-retinol dehydrogenase (NAD+): 100633883, 100636579, 100641367.
  Retinol => Retinyl ester. Acyl-CoA + Retinol <=> CoA + Retinyl ester (R02366, EC 2.3.1.76). Catalysed by diacylglycerol O-acyltransferase 1: 100636603, 100637352, 100640646.
  Retinol <=> Retinyl palmitate. Palmitoyl-CoA + Retinol <=> CoA + Retinyl palmitate (R02367, EC 2.3.1.76). Catalysed by diacylglycerol O-acyltransferase 1: 100636603, 100637352, 100640646.
  Retinol => all-trans-13,14-Dihydroretinol. all-trans-13,14-Dihydroretinol + Acceptor <=> Retinol + Reduced acceptor (R07163, EC 1.3.99.23). Catalysed by all-trans-retinol 13,14-reductase: 100636736.
  Retinol <=> Retinal. Retinol + NADP+ <=> Retinal + NADPH + H+ (R08379, EC 1.1.1.300). Catalysed by dehydrogenase/reductase SDR family member 4: 100637653; retinol dehydrogenase 12: 100631596, 100631723, 100635074, 100637836, 100640577, 100641884, 105311857, 105313865; retinol dehydrogenase 13: 100641757.

This pathway is Retinol metabolism - Amphimedon queenslandica (sponge).
KEGG pathway aqu00830
Class: Metabolism > Metabolism of cofactors and vitamins
